Organism: Brachybacterium alimentarium. Proteins placed by automatic annotation (unreviewed entries).

Sub-pathway: FMN from riboflavin (ATP route)
Step 1 of 1: riboflavin kinase (EC 2.7.1.26); FAD synthase (EC 2.7.7.2). Genes: CIK66_12130 (A0A2A3YFY1)
  riboflavin + ATP = FMN + ADP + H(+) [RHEA:14357]
  FMN + ATP + H(+) = FAD + diphosphate [RHEA:17237]

Pathway: FMN biosynthesis (cofactor biosynthesis) in Brachybacterium alimentarium.
